Methionine biosynthesis in Moellerella wisconsensis W65

Genome GCF_022592395.1 (Gammaproteobacteria); 8 of 10 orthologous groups present.

- ThrA, Homoserine dehydrogenase (COG0460; EC 1.1.1.3): MNY66_RS13270 (WP_241501061.1, 819 aa), MNY66_RS15320 (WP_241501160.1, 813 aa)
  (1) L-homoserine + NAD(+) = L-aspartate 4-semialdehyde + NADH + H(+). (2) L-homoserine + NADP(+) = L-aspartate 4-semialdehyde + NADPH + H(+)
- MetA, Homoserine O-succinyltransferase (COG1897; EC 2.3.1.46): MNY66_RS01410 (WP_047254748.1, 309 aa)
  L-homoserine + succinyl-CoA = O-succinyl-L-homoserine + CoA
- MetC, Cystathionine gamma-synthase (COG0626; EC 2.5.1.48): MNY66_RS02930 (WP_241501399.1, 395 aa), MNY66_RS13155 (WP_241501052.1, 394 aa), MNY66_RS15325 (WP_241501161.1, 386 aa)
  O-succinyl-L-homoserine + L-cysteine = L,L-cystathionine + succinate + H(+)
- MET17, O-acetylhomoserine sulfhydrylase (COG2873; EC 2.5.1.49): MNY66_RS13900 (WP_241501098.1, 424 aa)
  O-acetyl-L-homoserine + methanethiol = L-methionine + acetate + H(+)
- MetE, Methionine synthase II (cobalamin-independent) (COG0620; EC 2.1.1.14): MNY66_RS13675 (WP_241501079.1, 759 aa)
  5-methyltetrahydropteroyltri-L-glutamate + L-homocysteine = tetrahydropteroyltri-L-glutamate + L-methionine
- MetH1, Methionine synthase I (cobalamin-dependent), methyltransferase domain (COG0646; EC 2.1.1.13): MNY66_RS14080 (WP_241501117.1, 1227 aa)
  (6S)-5-methyl-5,6,7,8-tetrahydrofolate + L-homocysteine = (6S)-5,6,7,8-tetrahydrofolate + L-methionine
- MetH2, Methionine synthase I, cobalamin-binding domain (COG1410; EC 2.1.1.13): MNY66_RS14080 (WP_241501117.1, 1227 aa)
  (6S)-5-methyl-5,6,7,8-tetrahydrofolate + L-homocysteine = (6S)-5,6,7,8-tetrahydrofolate + L-methionine
- MetK, S-adenosylmethionine synthetase (COG0192; EC 2.5.1.6): MNY66_RS11365 (WP_047256331.1, 384 aa)
  L-methionine + ATP + H2O = S-adenosyl-L-methionine + phosphate + diphosphate
Not found in this genome: MET2 (COG2021), MetK2 (COG1812)
